A KEGG organism pathway
Organism: Nostoc sp. CENA543 (Prokaryotes > Bacteria > Cyanobacteriota > Nostoc)
The steps and any description are KEGG's general ones. This genome's genes are matched to them by orthology.

Reaction sequence 1 (genes listed for only part of it):
1. GTP => 2,5-Diamino-6-(5-phospho-D-ribosylamino)pyrimidin-4(3H)-one. GTP + 4 H2O <=> Formate + 2,5-Diamino-6-(5-phospho-D-ribosylamino)pyrimidin-4(3H)-one + 2 Orthophosphate (R00425, EC 3.5.4.25). Catalysed by 3,4-dihydroxy 2-butanone 4-phosphate synthase / GTP cyclohydrolase II: CLI64_19790.
2. 2,5-Diamino-6-(5-phospho-D-ribosylamino)pyrimidin-4(3H)-one => 5-Amino-6-(5'-phosphoribosylamino)uracil. 2,5-Diamino-6-(5-phospho-D-ribosylamino)pyrimidin-4(3H)-one + H2O <=> 5-Amino-6-(5'-phosphoribosylamino)uracil + Ammonia (R03459, EC 3.5.4.26). Catalysed by diaminohydroxyphosphoribosylaminopyrimidine deaminase / 5-amino-6-(5-phosphoribosylamino)uracil reductase: ribD (CLI64_12865).
3. 5-Amino-6-(5'-phosphoribosylamino)uracil => 5-Amino-6-(5'-phospho-D-ribitylamino)uracil. 5-Amino-6-(5'-phospho-D-ribitylamino)uracil + NADP+ <=> 5-Amino-6-(5'-phosphoribosylamino)uracil + NADPH + H+ (R03458, EC 1.1.1.193). Catalysed by diaminohydroxyphosphoribosylaminopyrimidine deaminase / 5-amino-6-(5-phosphoribosylamino)uracil reductase: ribD.
4. 5-Amino-6-(5'-phospho-D-ribitylamino)uracil => 5-Amino-6-(1-D-ribitylamino)uracil. Reaction R07280. No gene is listed for this step.
5. New starting compound: D-Ribulose 5-phosphate => L-3,4-Dihydroxybutan-2-one 4-phosphate. D-Ribulose 5-phosphate <=> L-3,4-Dihydroxybutan-2-one 4-phosphate + Formate (R07281, EC 4.1.99.12). Catalysed by 3,4-dihydroxy 2-butanone 4-phosphate synthase / GTP cyclohydrolase II: CLI64_19790.
6. 5-Amino-6-(1-D-ribitylamino)uracil + L-3,4-Dihydroxybutan-2-one 4-phosphate => 6,7-Dimethyl-8-(D-ribityl)lumazine. 5-Amino-6-(1-D-ribitylamino)uracil + L-3,4-Dihydroxybutan-2-one 4-phosphate <=> 6,7-Dimethyl-8-(D-ribityl)lumazine + 2 H2O + Orthophosphate (R04457, EC 2.5.1.78). Catalysed by 6,7-dimethyl-8-ribityllumazine synthase: CLI64_08290.
7. 6,7-Dimethyl-8-(D-ribityl)lumazine => Riboflavin. 2 6,7-Dimethyl-8-(D-ribityl)lumazine <=> Riboflavin + 5-Amino-6-(1-D-ribitylamino)uracil (R00066, EC 2.5.1.9). Catalysed by riboflavin synthase: CLI64_21120.
8. Riboflavin => FMN. ATP + Riboflavin <=> ADP + FMN (R00549, EC 2.7.1.26). Catalysed by riboflavin kinase / FMN adenylyltransferase: CLI64_09755.
9. FMN => FAD. ATP + FMN <=> Diphosphate + FAD (R00161, EC 2.7.7.2). Catalysed by riboflavin kinase / FMN adenylyltransferase: CLI64_09755.

Further reactions:
  Dimethylallyl phosphate + Reduced FMN => Prenylated FMNH2. Dimethylallyl phosphate + Reduced FMN <=> Prenylated FMNH2 + Orthophosphate (R11225, EC 2.5.1.129). Catalysed by flavin prenyltransferase: CLI64_27140.
  FMN => Reduced FMN. Reduced FMN + NADP+ <=> FMN + NADPH + H+ (R05706, EC 1.5.1.38). Catalysed by FMN reductase: ssuE (CLI64_17825).
  Dimethylallyl diphosphate => Dimethylallyl phosphate. Dimethylallyl diphosphate + H2O <=> Dimethylallyl phosphate + Orthophosphate (R12896, EC 3.6.1.-). Catalysed by ADP-ribose diphosphatase: CLI64_16680, CLI64_06810.

Name of this pathway: Riboflavin metabolism - Nostoc sp. CENA543
KEGG pathway noe00740
Class: Metabolism > Metabolism of cofactors and vitamins
